Pathway: Pentose and glucuronate interconversions - Candidatus Rhabdochlamydia oedothoracis
KEGG pathway rhaw00040
Organism: Candidatus Rhabdochlamydia oedothoracis (Prokaryotes > Bacteria > Chlamydiota > Rhabdochlamydia)
The steps and any description are KEGG's general ones. This genome's genes are matched to them by orthology.
Class: Metabolism > Carbohydrate metabolism

## Reactions
UDP-glucose <=> UDP-glucuronate. UDP-glucose + H2O + 2 NAD+ <=> UDP-glucuronate + 2 NADH + 2 H+ (R00286, EC 1.1.1.22). Catalysed by UDPglucose 6-dehydrogenase: RHABOEDO_001088.
D-Ribulose 5-phosphate <=> D-Xylulose 5-phosphate (R01529, EC 5.1.3.1). Catalysed by ribulose-phosphate 3-epimerase: RHABOEDO_001318.
D-Ribitol 5-phosphate <=> D-Ribulose 5-phosphate. D-Ribitol 5-phosphate + NADP+ <=> D-Ribulose 5-phosphate + NADPH + H+ (R01525, EC 1.1.1.405). Catalysed by ribitol-5-phosphate 2-dehydrogenase (NADP+) / D-ribitol-5-phosphate cytidylyltransferase: RHABOEDO_000295.
D-Ribitol 5-phosphate <=> CDP-ribitol. CTP + D-Ribitol 5-phosphate <=> Diphosphate + CDP-ribitol (R02921, EC 2.7.7.40). Catalysed by ribitol-5-phosphate 2-dehydrogenase (NADP+) / D-ribitol-5-phosphate cytidylyltransferase: RHABOEDO_000295.
